L-alanine degradation via dehydrogenase pathway in Algoriphagus sanaruensis

Class: Amino-acid degradation. Proteins placed by automatic annotation (unreviewed entries).

Sub-pathway: NH(3) and pyruvate from L-alanine
Step 1 of 1: alanine dehydrogenase (EC 1.4.1.1). Genes: AO498_09880 (A0A142ENM7)
  L-alanine + NAD(+) + H2O = pyruvate + NH4(+) + NADH + H(+) [RHEA:18405]
